Organism: Colletotrichum trifolii. Proteins placed by automatic annotation (unreviewed entries).

Member: lycopene beta-cyclase (EC 5.5.1.19); 15-cis-phytoene synthase (EC 2.5.1.32). Genes: CTRI78_v006045 (A0A4R8RHT0)
  gamma-carotene = all-trans-beta-carotene [RHEA:32239]
  all-trans-lycopene = gamma-carotene [RHEA:32219]
  2 (2E,6E,10E)-geranylgeranyl diphosphate = 15-cis-phytoene + 2 diphosphate [RHEA:34475]

Pathway: beta-carotene biosynthesis (carotenoid biosynthesis) in Colletotrichum trifolii.
